Organism: Mesocestoides corti. Proteins placed by automatic annotation (unreviewed entries).

Sub-pathway: CDP-diacylglycerol from sn-glycerol 3-phosphate
Step 3 of 3: phosphatidate cytidylyltransferase (EC 2.7.7.41). Genes: MCOS_LOCUS6633 (A0A0R3UH56)
  a 1,2-diacyl-sn-glycero-3-phosphate + CTP + H(+) = a CDP-1,2-diacyl-sn-glycerol + diphosphate [RHEA:16229]

Not placed at a step:
Other members. Genes: MCOS_LOCUS3267 (A0A0R3U8P7)

Pathway: CDP-diacylglycerol biosynthesis (phospholipid metabolism) in Mesocestoides corti.
